oxalate degradation VI

Organism: Catharanthus roseus
Source: CroseusCyc enzyme list, placed on PMN pathways by enzyme name (computationally predicted pathway/genome database)

Identifier: PWY-7985
Pathway class: Oxalate Degradation
Evidence in the reference record: computational

Summary (from the reference record of this pathway):
Oxalate is the most oxidized two-carbon compound. It is made in high concentrations by some plants and fungi and can reach high micromolar concentrations in soil. Oxalate is toxic to mammals but is metabolized by many bacteria and plants by various pathways. In high concentrations, it causes death in humans and animals because of its corrosive effects, while smaller amounts can cause various pathological disorders, including hyperoxaluria, calcium oxalate stones, pyridoxine deficiency, and even renal failure. In oxalate-accumulating plants, calcium oxalate crystal accumulation occurs in specialized idioblast cells. The crystals are thought to deter herbivore feeding [PMID 16514014] and may also serve a role in regulating free calcium levels [PMID 15862089]. EC 6.2.1.8, oxalate—CoA ligase, the key enzyme in this pathway, was originally reported from extracts of seeds from peas [PMID 13705596, 16655888] and eventually also from lupin, pumpkin and wheat germ [PMID 4288975]. The AAE3 gene that encodes the enzyme in Arabidopsis thaliana was discovered many years later. Assays with several carboxylic and fatty acids yielded very low activity, indicating that the enzyme is highly specific for oxalate. Two mutant strains were shown to have three-fold higher levels of oxalate compared with the wild type and to have reduced and delayed germination, indicating that the enzyme is required in Arabidopsis for oxalate degradation [PMID 22447686]. Studies of the orthologous enzyme from yeast suggested that the enzyme catalyzes the first step in an oxalate degradation pathway. Since no other oxalate degrading enzymes such as EC 4.1.1.2, oxalate decarboxylase, or EC 1.2.3.4, oxalate oxidase, have been found in yeast, the AAE3-dependent pathway of oxalate degradation may be the sole pathway of degrading oxalate to CO2 in yeast [PMID 24291261].

Steps:
1. coenzyme A + oxalate + ATP => oxalyl-CoA + diphosphate + AMP (EC 6.2.1.8; OXALATE--COA-LIGASE-RXN)
   enzyme: oxalate--CoA ligase, encoded by CRO_129516, CRO_135087
2. H+ + oxalyl-CoA => CO2 + formyl-CoA (EC 4.1.1.8; OXALYL-COA-DECARBOXYLASE-RXN)
   enzyme: oxalyl-CoA decarboxylase, encoded by CRO_129501
3. H2O + formyl-CoA => H+ + formate + coenzyme A (EC 3.1.2.10; FORMYL-COA-HYDROLASE-RXN)
   no enzyme is linked to this step in the database
4. formate + NAD+ => CO2 + NADH (EC 1.17.1.9; 1.2.1.2-RXN)
   enzyme: formate dehydrogenase, encoded by CRO_137915

Genes (4): CRO_129516, CRO_135087, CRO_129501, CRO_137915
